# Non-homologous end-joining - Arabidopsis thaliana (thale cress)
KEGG pathway ath03450
Organism: Arabidopsis thaliana (thale cress) (Eukaryotes > Plants > Eudicots > Mustard family)
Class: Genetic Information Processing > Replication and repair

Nonhomologous end joining (NHEJ) eliminates DNA double-strand breaks (DSBs) by direct ligation. NHEJ involves binding of the KU heterodimer to double-stranded DNA ends, recruitment of DNA-PKcs (MRX complex in yeast), processing of ends, and recruitment of the DNA ligase IV (LIG4)-XRCC4 complex, which brings about ligation. A recent study shows that bacteria accomplish NHEJ using just two proteins (Ku and DNA ligase), whereas eukaryotes require many factors. NHEJ repairs DSBs at all stages of the cell cycle, bringing about the ligation of two DNA DSBs without the need for sequence homology, and so is error-prone.

[Genes]
- Pol{lambda} (AT1G10520): DNA polymerase lambda (POLL) [K03512; EC 2.7.7.7, 4.2.99.-]
- KU70 (AT1G16970): ATP-dependent DNA helicase 2 subunit Ku70-like protein [K10884]
- KU80 (AT1G48050): Ku80 family protein [K10885]
- RAD50 (AT2G31970): DNA repair-recombination protein (RAD50) [K10866; EC 3.6.-.-]
- XRCC4 (AT3G23100): DNA ligase IV-binding protein [K10886]
- AT5G26680: 5'-3' exonuclease family protein [K04799; EC 3.1.-.-]
- MRE11 (AT5G54260): DNA repair and meiosis protein (Mre11) [K10865]
- ATLIG4 (AT5G57160): DNA ligase IV [K10777; EC 6.5.1.1]

[References]
- Gennery AR. Primary immunodeficiency syndromes associated with defective DNA double-strand break repair. Br Med Bull 77-78:71-85 (2006) doi:10.1093/bmb/ldl006
- Zhang Y et al. Role of Dnl4-Lif1 in nonhomologous end-joining repair complex assembly and suppression of homologous recombination. Nat Struct Mol Biol 14:639-46 (2007) doi:10.1038/nsmb1261
- Wyman C and Kanaar R. DNA double-strand break repair: all's well that ends well. Annu Rev Genet 40:363-83 (2006) doi:10.1146/annurev.genet.40.110405.090451
- Weller GR et al. Doing more with less in bacterial DNA repair. Nat Struct Mol Biol 11:1158-9 (2004) doi:10.1038/nsmb1204-1158
- Weller GR et al. Identification of a DNA nonhomologous end-joining complex in bacteria. Science 297:1686-9 (2002) doi:10.1126/science.1074584
- Pitcher RS et al. Nonhomologous end-joining in bacteria: a microbial perspective. Annu Rev Microbiol 61:259-82 (2007) doi:10.1146/annurev.micro.61.080706.093354
